Gut microbiome atlas model msp_0769: Transport
Organism: Agathobaculum butyriciproducens (metagenomic species pangenome msp_0769)
159 reactions.
The model file names no subsystems; reactions are grouped by the subsystem or pathway that their identifiers have in BiGG, VMH, KEGG or MetaCyc, so a group may be only a fragment of its pathway.

- Cl- [boundary] <-> Cl- [cytosol]. t_Cl, no gene assigned.
- Sulfate [boundary] <-> Sulfate [cytosol]. t_Sulfate, no gene assigned.
- Cu2+ [boundary] <-> Cu2+ [cytosol]. t_Cu2+, no gene assigned.
- Mg [boundary] <-> Mg [cytosol]. t_Mg, no gene assigned.
- Ca2+ [boundary] <-> Ca2+ [cytosol]. t_Ca2+, no gene assigned.
- NH3 [boundary] <-> NH3 [cytosol]. t_NH3, no gene assigned.
- H2O [boundary] <-> H2O [cytosol]. t_H2O, no gene assigned.
- Biomass [boundary] <-> Biomass [cytosol]. t_Biomass, no gene assigned.
- Butyrate [boundary] <-> Butyrate [cytosol]. t_Butyrate, no gene assigned.
- D-Lactate [boundary] <-> D-Lactate [cytosol]. t_D-Lactate, no gene assigned.
- Ethanol [boundary] <-> Ethanol [cytosol]. t_Ethanol, no gene assigned.
- Formate [boundary] <-> Formate [cytosol]. t_Formate, no gene assigned.
- H2 [boundary] <-> H2 [cytosol]. t_H2, no gene assigned.
- L-Lactate [boundary] <-> L-Lactate [cytosol]. t_L-Lactate, no gene assigned.
- Nitrite [boundary] <-> Nitrite [cytosol]. t_Nitrite, no gene assigned.
- Phosphate [boundary] <-> Phosphate [cytosol]. t_Phosphate, no gene assigned.
- Propionate [boundary] <-> Propionate [cytosol]. t_Propionate, no gene assigned.
- O2 [boundary] <-> O2 [cytosol]. t_O2, no gene assigned.
- D-Glucose [boundary] <-> D-Glucose [cytosol]. t_D-Glucose, no gene assigned.
- CO2 [boundary] <-> CO2 [cytosol]. t_CO2, no gene assigned.
- Acetate [boundary] <-> Acetate [cytosol]. t_Acetate, no gene assigned.
- Succinate [boundary] <-> Succinate [cytosol]. t_Succinate, no gene assigned.
- (S,S)-2,3-Butanediol [boundary] <-> (S,S)-2,3-Butanediol [cytosol]. t_(S,S)-2,3-Butanediol, no gene assigned.
- H2S [boundary] <-> H2S [cytosol]. t_H2S, no gene assigned.
- Fe2+ [boundary] <-> Fe2+ [cytosol]. t_Fe2, no gene assigned.
- fe3 [boundary] <-> fe3 [cytosol]. t_fe3, no gene assigned.
- Acetaldehyde [boundary] <-> Acetaldehyde [cytosol]. t_Acetaldehyde, no gene assigned.
- Adenosine [boundary] <-> Adenosine [cytosol]. t_Adenosine, no gene assigned.
- AMP [boundary] <-> AMP [cytosol]. t_AMP, no gene assigned.
- Amylotriose [boundary] <-> Amylotriose [cytosol]. t_Amylotriose, no gene assigned.
- BIOT [boundary] <-> BIOT [cytosol]. t_BIOT, no gene assigned.
- Choline [boundary] <-> Choline [cytosol]. t_Choline, no gene assigned.
- Cytidine [boundary] <-> Cytidine [cytosol]. t_Cytidine, no gene assigned.
- Cytosine [boundary] <-> Cytosine [cytosol]. t_Cytosine, no gene assigned.
- D-Alanine [boundary] <-> D-Alanine [cytosol]. t_DAlanine, no gene assigned.
- Deoxyadenosine [boundary] <-> Deoxyadenosine [cytosol]. t_Deoxyadenosine, no gene assigned.
- Deoxyguanosine [boundary] <-> Deoxyguanosine [cytosol]. t_Deoxyguanosine, no gene assigned.
- Deoxyinosine [boundary] <-> Deoxyinosine [cytosol]. t_Deoxyinosine, no gene assigned.
- Deoxyuridine [boundary] <-> Deoxyuridine [cytosol]. t_Deoxyuridine, no gene assigned.
- D-Ribose [boundary] <-> D-Ribose [cytosol]. t_DRibose, no gene assigned.
- D-Serine [boundary] <-> D-Serine [cytosol]. t_DSerine, no gene assigned.
- Glycerol [boundary] <-> Glycerol [cytosol]. t_Glycerol, no gene assigned.
- GSH [boundary] <-> GSH [cytosol]. t_GSH, no gene assigned.
- Guanine [boundary] <-> Guanine [cytosol]. t_Guanine, no gene assigned.
- H2S2O3 [boundary] <-> H2S2O3 [cytosol]. t_H2S2O3, no gene assigned.
- Heme [boundary] <-> Heme [cytosol]. t_Heme, no gene assigned.
- Homocysteine [boundary] <-> Homocysteine [cytosol]. t_Homocysteine, no gene assigned.
- HYXN [boundary] <-> HYXN [cytosol]. t_HYXN, no gene assigned.
- Inosine [boundary] <-> Inosine [cytosol]. t_Inosine, no gene assigned.
- LACT [boundary] <-> LACT [cytosol]. t_LACT, no gene assigned.
- L-Alanine [boundary] <-> L-Alanine [cytosol]. t_LAlanine, no gene assigned.
- L-Arabinose [boundary] <-> L-Arabinose [cytosol]. t_LArabinose, no gene assigned.
- L-Arginine [boundary] <-> L-Arginine [cytosol]. t_LArginine, no gene assigned.
- L-Asparagine [boundary] <-> L-Asparagine [cytosol]. t_LAsparagine, no gene assigned.
- L-Aspartate [boundary] <-> L-Aspartate [cytosol]. t_LAspartate, no gene assigned.
- L-Cysteine [boundary] <-> L-Cysteine [cytosol]. t_LCysteine, no gene assigned.
- L-Glutamate [boundary] <-> L-Glutamate [cytosol]. t_LGlutamate, no gene assigned.
- L-Glutamine [boundary] <-> L-Glutamine [cytosol]. t_LGlutamine, no gene assigned.
- L-Histidine [boundary] <-> L-Histidine [cytosol]. t_LHistidine, no gene assigned.
- L-Inositol [boundary] <-> L-Inositol [cytosol]. t_LInositol, no gene assigned.
- L-Isoleucine [boundary] <-> L-Isoleucine [cytosol]. t_LIsoleucine, no gene assigned.
- L-Leucine [boundary] <-> L-Leucine [cytosol]. t_LLeucine, no gene assigned.
- L-Lysine [boundary] <-> L-Lysine [cytosol]. t_LLysine, no gene assigned.
- L-Methionine [boundary] <-> L-Methionine [cytosol]. t_LMethionine, no gene assigned.
- L-Phenylalanine [boundary] <-> L-Phenylalanine [cytosol]. t_LPhenylalanine, no gene assigned.
- L-Threonine [boundary] <-> L-Threonine [cytosol]. t_LThreonine, no gene assigned.
- L-Tryptophan [boundary] <-> L-Tryptophan [cytosol]. t_LTryptophan, no gene assigned.
- L-Tyrosine [boundary] <-> L-Tyrosine [cytosol]. t_LTyrosine, no gene assigned.
- L-Valine [boundary] <-> L-Valine [cytosol]. t_LValine, no gene assigned.
- Maltose [boundary] <-> Maltose [cytosol]. t_Maltose, no gene assigned.
- Niacin [boundary] <-> Niacin [cytosol]. t_Niacin, no gene assigned.
- Ornithine [boundary] <-> Ornithine [cytosol]. t_Ornithine, no gene assigned.
- PPi [boundary] <-> PPi [cytosol]. t_PPi, no gene assigned.
- Pyridoxol [boundary] <-> Pyridoxol [cytosol]. t_Pyridoxol, no gene assigned.
- XAN [boundary] <-> XAN [cytosol]. t_XAN, no gene assigned.
- (R)-3-Hydroxybutanoate [boundary] <-> (R)-3-Hydroxybutanoate [cytosol]. t_(R)3Hydroxybutanoate, no gene assigned.
- 5'-Deoxyadenosine [boundary] <-> 5'-Deoxyadenosine [cytosol]. t_5Deoxyadenosine, no gene assigned.
- Acetoacetate [boundary] <-> Acetoacetate [cytosol]. t_Acetoacetate, no gene assigned.
- BET [boundary] <-> BET [cytosol]. t_BET, no gene assigned.
- Calomide [boundary] <-> Calomide [cytosol]. t_Calomide, no gene assigned.
- Cbl [boundary] <-> Cbl [cytosol]. t_Cbl, no gene assigned.
- Citrate [boundary] <-> Citrate [cytosol]. t_Citrate, no gene assigned.
- Cys-Gly [boundary] <-> Cys-Gly [cytosol]. t_CysGly, no gene assigned.
- Dulcose [boundary] <-> Dulcose [cytosol]. t_Dulcose, no gene assigned.
- Glycine [boundary] <-> Glycine [cytosol]. t_Glycine, no gene assigned.
- L-Proline [boundary] <-> L-Proline [cytosol]. t_LProline, no gene assigned.
- Maltohexaose [boundary] <-> Maltohexaose [cytosol]. t_Maltohexaose, no gene assigned.
- Methanol [boundary] <-> Methanol [cytosol]. t_Methanol, no gene assigned.
- N-Acetyl-D-glucosamine [boundary] <-> N-Acetyl-D-glucosamine [cytosol]. t_NAcetylDglucosamine, no gene assigned.
- PM [boundary] <-> PM [cytosol]. t_PM, no gene assigned.
- Putrescine [boundary] <-> Putrescine [cytosol]. t_Putrescine, no gene assigned.
- Pyridoxal [boundary] <-> Pyridoxal [cytosol]. t_Pyridoxal, no gene assigned.
- Riboflavin [boundary] <-> Riboflavin [cytosol]. t_Riboflavin, no gene assigned.
- Salicin [boundary] <-> Salicin [cytosol]. t_Salicin, no gene assigned.
- Sorbitol [boundary] <-> Sorbitol [cytosol]. t_Sorbitol, no gene assigned.
- Spermidine [boundary] <-> Spermidine [cytosol]. t_Spermidine, no gene assigned.
- Sucrose [boundary] <-> Sucrose [cytosol]. t_Sucrose, no gene assigned.
- Taurine [boundary] <-> Taurine [cytosol]. t_Taurine, no gene assigned.
- Thiamin [boundary] <-> Thiamin [cytosol]. t_Thiamin, no gene assigned.
- Thyminose [boundary] <-> Thyminose [cytosol]. t_Thyminose, no gene assigned.
- TRHL [boundary] <-> TRHL [cytosol]. t_TRHL, no gene assigned.
- Uracil [boundary] <-> Uracil [cytosol]. t_Uracil, no gene assigned.
- Uridine [boundary] <-> Uridine [cytosol]. t_Uridine, no gene assigned.
- Ursin [boundary] <-> Ursin [cytosol]. t_Ursin, no gene assigned.
- Mn2+ [boundary] <-> Mn2+ [cytosol]. t_Mn2+, no gene assigned.
- Formaldehyde [boundary] <-> Formaldehyde [cytosol]. t_Formaldehyde, no gene assigned.
- Fumarate [boundary] <-> Fumarate [cytosol]. t_Fumarate, no gene assigned.
- Oxidized glutathione [boundary] <-> Oxidized glutathione [cytosol]. t_Oxidized glutathione, no gene assigned.
- Adenine [boundary] <-> Adenine [cytosol]. t_Adenine, no gene assigned.
- Nicotinamide [boundary] <-> Nicotinamide [cytosol]. t_Nicotinamide, no gene assigned.
- 4-Hydroxybenzoate [boundary] <-> 4-Hydroxybenzoate [cytosol]. t_4-Hydroxybenzoate, no gene assigned.
- Co2+ [boundary] <-> Co2+ [cytosol]. t_Co2+, no gene assigned.
- D-Glutamate [boundary] <-> D-Glutamate [cytosol]. t_D-Glutamate, no gene assigned.
- Nitrate [boundary] <-> Nitrate [cytosol]. t_Nitrate, no gene assigned.
- Chorismate [boundary] <-> Chorismate [cytosol]. t_Chorismate, no gene assigned.
- Folate [boundary] <-> Folate [cytosol]. t_Folate, no gene assigned.
- N-Acetyl-D-mannosamine [boundary] <-> N-Acetyl-D-mannosamine [cytosol]. t_N-Acetyl-D-mannosamine, no gene assigned.
- Siroheme [boundary] <-> Siroheme [cytosol]. t_Siroheme, no gene assigned.
- Menaquinone 7 [boundary] <-> Menaquinone 7 [cytosol]. t_Menaquinone 7, no gene assigned.
- NADH [cytosol] + 5 H+ [cytosol] + Menaquinone 7 [cytosol] -> NAD [cytosol] + mql7 [cytosol] + 4 H+ [extracellularC]. NADH dehydrogenase (menaquinone-7 & 4 protons) (EC 1.6.5.3), no gene assigned.
- NADH [cytosol] + 3 H+ [cytosol] + Menaquinone 7 [cytosol] -> NAD [cytosol] + mql7 [cytosol] + 2 H+ [extracellularC]. NADH dehydrogenase (Menaquinone 7 & 2 protons), no gene assigned.
- 2-Demethylmenaquinone 8 [boundary] <-> 2-Demethylmenaquinone 8 [cytosol]. t_2-Demethylmenaquinone 8, no gene assigned.
- NADH [cytosol] + 2-Demethylmenaquinone 8 [cytosol] + H+ [extracellularC] -> NAD [cytosol] + 2-Demethylmenaquinol 8 [cytosol]. NADH dehydrogenase (demethylmenaquinone-8 & 3 protons) (periplasm) (EC 1.6.5.3), no gene assigned.
- NADH [cytosol] + 3.8 H+ [cytosol] + 2-Demethylmenaquinone 8 [cytosol] -> NAD [cytosol] + 2-Demethylmenaquinol 8 [cytosol] + 2.8 H+ [extracellularC]. NADH dehydrogenase (demethylmenaquinone-8 & 2.8 protons) (EC 1.6.5.3), no gene assigned.
- Menaquinone 8 [boundary] <-> Menaquinone 8 [cytosol]. t_Menaquinone 8, no gene assigned.
- NADH [cytosol] + 4 H+ [cytosol] + Menaquinone 8 [cytosol] -> NAD [cytosol] + Menaquinol 8 [cytosol] + 3 H+ [extracellularC]. NADH dehydrogenase (menaquinone-8 & 3 protons) (periplasm) (EC 1.6.5.3), no gene assigned.
- NADH [cytosol] + 3 H+ [cytosol] + Menaquinone 8 [cytosol] -> NAD [cytosol] + Menaquinol 8 [cytosol] + 2 H+ [extracellularC]. NADH dehydrogenase (menaquinone-8 & 2 protons) (EC 1.6.5.3), no gene assigned.
- Ubiquinone-8 [boundary] <-> Ubiquinone-8 [cytosol]. t_Ubiquinone-8, no gene assigned.
- 2-Oxobutyrate [boundary] <-> 2-Oxobutyrate [cytosol]. t_2-Oxobutyrate, no gene assigned.
- 3MOP [boundary] <-> 3MOP [cytosol]. t_3MOP, no gene assigned.
- Neu5Ac [boundary] <-> Neu5Ac [cytosol]. t_Neu5Ac, no gene assigned.
- Glycerol-3-phosphate [boundary] <-> Glycerol-3-phosphate [cytosol]. t_Glycerol-3-phosphate, no gene assigned.
- H+ [boundary] <-> H+ [cytosol]. t_H+, no gene assigned.
- indol [boundary] <-> indol [cytosol]. t_indol, no gene assigned.
- Nicotinamide ribonucleotide [boundary] <-> Nicotinamide ribonucleotide [cytosol]. t_Nicotinamide ribonucleotide, no gene assigned.
- PAN [boundary] <-> PAN [cytosol]. t_PAN, no gene assigned.
- Pyridoxal phosphate [boundary] <-> Pyridoxal phosphate [cytosol]. t_Pyridoxal phosphate, no gene assigned.
- Zn2+ [boundary] <-> Zn2+ [cytosol]. t_Zn2+, no gene assigned.
- 1,2-Diacyl-sn-glycerol dioctadecanoyl [boundary] <-> 1,2-Diacyl-sn-glycerol dioctadecanoyl [cytosol]. t_1,2-Diacyl-sn-glycerol dioctadecanoyl, no gene assigned.
- meso-2,6-Diaminopimelate [boundary] <-> meso-2,6-Diaminopimelate [cytosol]. t_meso-2,6-Diaminopimelate, no gene assigned.
- L-Serine [boundary] <-> L-Serine [cytosol]. t_L-Serine, no gene assigned.
- D-Fructose [boundary] <-> D-Fructose [cytosol]. t_D-Fructose, no gene assigned.
- D-Mannose [boundary] <-> D-Mannose [cytosol]. t_D-Mannose, no gene assigned.
- D-Mannitol [boundary] <-> D-Mannitol [cytosol]. t_D-Mannitol, no gene assigned.
- beta D-Galactose [boundary] <-> beta D-Galactose [cytosol]. t_beta D-Galactose, no gene assigned.
- L-Fucose [boundary] <-> L-Fucose [cytosol]. t_L-Fucose, no gene assigned.
- Arabinan [boundary] <-> Arabinan [cytosol]. t_Arabinan, no gene assigned.
- Starch [boundary] <-> Starch [cytosol]. t_Starch, no gene assigned.
- octanoate [boundary] <-> octanoate [cytosol]. t_octanoate, no gene assigned.
- Amylose [boundary] <-> Amylose [cytosol]. t_Amylose, no gene assigned.
- Isovaleric acid [boundary] <-> Isovaleric acid [cytosol]. t_Isovaleric_acid, no gene assigned.
- H2O2 [boundary] <-> H2O2 [cytosol]. t_H2O2, no gene assigned.
- NO [boundary] <-> NO [cytosol]. t_Nitric_oxide, no gene assigned.
- NADH [cytosol] + 4 H+ [cytosol] + Ubiquinone-8 [cytosol] -> NAD [cytosol] + Ubiquinol-8 [cytosol] + 3 H+ [extracellularC]. NADH dehydrogenase (ubiquinone-8 & 3 protons) (periplasm) (EC 1.6.5.3), no gene assigned.
- QH2 [cytosol] -> Q [cytosol] + 2 H+ [extracellularC]. NADH:ubiquinone oxidoreductase (EC 1.6.5.3, 1.6.99.3), no gene assigned.
- NADH [cytosol] + 5 H+ [cytosol] + Ubiquinone-8 [cytosol] -> NAD [cytosol] + Ubiquinol-8 [cytosol] + 4 H+ [extracellularC]. NADH dehydrogenase (ubiquinone-8 & 4 protons) (EC 1.6.5.3), no gene assigned.
- NADH [cytosol] + 5 H+ [cytosol] + methylmenaquinone 7 [cytosol] -> NAD [cytosol] + methymenaquinol 7 [cytosol] + 4 H+ [extracellularC]. NADH dehydrogenase (methylmenaquinone-7 & 4 protons) (EC 1.6.5.3), no gene assigned.
- NADH [cytosol] + 4.5 H+ [cytosol] + Ubiquinone-8 [cytosol] -> NAD [cytosol] + Ubiquinol-8 [cytosol] + 3.5 H+ [extracellularC]. NADH dehydrogenase (ubiquinone-8 & 3.5 protons) (EC 1.6.5.3), no gene assigned.
- Sulfite [boundary] <-> Sulfite [cytosol]. t_Sulfite, no gene assigned.